Organism: Fluviispira multicolorata. Proteins placed by automatic annotation (unreviewed entries).

Member: dTDP-4-dehydrorhamnose 3,5-epimerase (EC 5.1.3.13). Genes: rfbC (GCL57_13265, A0A833JD52)
  dTDP-4-dehydro-6-deoxy-alpha-D-glucose = dTDP-4-dehydro-beta-L-rhamnose [RHEA:16969]
Member: dTDP-4-dehydrorhamnose reductase (EC 1.1.1.133). Genes: GCL57_13280 (A0A833JAZ5)
  dTDP-beta-L-rhamnose + NADP(+) = dTDP-4-dehydro-beta-L-rhamnose + NADPH + H(+) [RHEA:21796]

Pathway: dTDP-L-rhamnose biosynthesis (carbohydrate biosynthesis) in Fluviispira multicolorata.
